L-arginine biosynthesis in Aliidiomarina iranensis

Class: Amino-acid biosynthesis. Proteins placed by automatic annotation (unreviewed entries).

Sub-pathway: N(2)-acetyl-L-ornithine from L-glutamate
Step 4 of 4: acetylornithine transaminase (EC 2.6.1.11). Genes: argD (CWE08_10650, A0A432VS43)
  N(2)-acetyl-L-ornithine + 2-oxoglutarate = N-acetyl-L-glutamate 5-semialdehyde + L-glutamate [RHEA:18049]

Sub-pathway: carbamoyl phosphate from bicarbonate
Step 1 of 1: carbamoyl-phosphate synthase (glutamine-hydrolyzing) (EC 6.3.5.5). Genes: carA (CWE08_06185, A0A432VWT1)
  hydrogencarbonate + L-glutamine + 2 ATP + H2O = carbamoyl phosphate + L-glutamate + 2 ADP + phosphate + 2 H(+) [RHEA:18633]
  L-glutamine + H2O = L-glutamate + NH4(+) [RHEA:15889]
Step 1 of 1: carbamoyl-phosphate synthase (glutamine-hydrolyzing) (EC 6.3.5.5); carbamoyl-phosphate synthase (ammonia) (EC 6.3.4.16). Genes: carB (CWE08_06190, A0A432VWT9)
  hydrogencarbonate + L-glutamine + 2 ATP + H2O = carbamoyl phosphate + L-glutamate + 2 ADP + phosphate + 2 H(+) [RHEA:18633]
  hydrogencarbonate + NH4(+) + 2 ATP = carbamoyl phosphate + 2 ADP + phosphate + 2 H(+) [RHEA:18029]

Sub-pathway: L-arginine from L-ornithine and carbamoyl phosphate
Step 2 of 3: argininosuccinate synthase (EC 6.3.4.5). Genes: argG (CWE08_03990, A0A432W041)
  L-citrulline + L-aspartate + ATP = 2-(N(omega)-L-arginino)succinate + AMP + diphosphate + H(+) [RHEA:10932]
Step 3 of 3: argininosuccinate lyase (EC 4.3.2.1); amino-acid N-acetyltransferase (EC 2.3.1.1). Genes: argH (CWE08_03995, A0A432W016)
  2-(N(omega)-L-arginino)succinate = fumarate + L-arginine [RHEA:24020]
  L-glutamate + acetyl-CoA = N-acetyl-L-glutamate + CoA + H(+) [RHEA:24292]

Not placed at a step:
Other members. Genes: argR (CWE08_02740, A0A432W2Z0)
